Organism: Porphyrobacter LM 6, genome GCF_001720465.1 (Alphaproteobacteria); 5 of 7 orthologous groups of one pathway present.

- SsuD, Pyrimidine monooxygenase RutA (COG2141; EC 1.14.99.46): BG023_RS01860 (WP_069308943.1, 331 aa), BG023_RS05730 (WP_069309600.1, 363 aa)
  (1) uracil + FMNH2 + NADH + O2 = (Z)-3-ureidoacrylate + FMN + NAD(+) + H2O + H(+). (2) thymine + FMNH2 + NADH + O2 = (Z)-2-methylureidoacrylate + FMN + NAD(+) + H2O + H(+)
- PncA, Ureidoacrylate amidohydrolase (COG1335; EC 3.5.1.110): BG023_RS12460 (WP_069310740.1, 211 aa)
  (1) (Z)-3-ureidoacrylate + H2O + H(+) = (Z)-3-aminoacrylate + NH4(+) + CO2. (2) (Z)-2-methylureidoacrylate + H2O + H(+) = (Z)-2-methylaminoacrylate + NH4(+) + CO2
- RidA, Enamine deaminase RidA (COG0251; EC 3.5.99.10): BG023_RS00415 (WP_069308697.1, 129 aa), BG023_RS00830 (WP_069308764.1, 151 aa), BG023_RS04640 (WP_083234535.1, 158 aa), BG023_RS06545 (WP_069309744.1, 129 aa)
  (1) 2-iminobutanoate + H2O = 2-oxobutanoate + NH4(+). (2) 2-iminopropanoate + H2O = pyruvate + NH4(+)
- NfnB, Malonic semialdehyde reductase (COG0778; EC 1.1.1.298): BG023_RS08240 (WP_069310021.1, 230 aa), BG023_RS11630 (WP_069310604.1, 202 aa), BG023_RS11825 (WP_069310632.1, 220 aa)
  3-hydroxypropanoate + NADP(+) = 3-oxopropanoate + NADPH + H(+)
- YdfG, 3-hydroxy acid dehydrogenase (COG4221; 1.1.1.298;EC 1.1.1.381): BG023_RS00950 (WP_069308785.1, 249 aa), BG023_RS04835 (WP_069309452.1, 277 aa), BG023_RS06255 (WP_069309694.1, 269 aa)
  3-hydroxypropanoate + NADP(+) = 3-oxopropanoate + NADPH + H(+); L-allo-threonine + NADP(+) = aminoacetone + CO2 + NADPH
Not found in this genome: RutF (COG1853), UraA (COG2233)

Pathway or system: Pyrimidine degradation.
